Organism: Chitinophaga niabensis. Proteins placed by automatic annotation (unreviewed entries).

Member: thymidylate synthase (EC 2.1.1.45). Genes: thyA (SAMN04488055_0091, A0A1N6D1C2)
  dUMP + (6R)-5,10-methylene-5,6,7,8-tetrahydrofolate = 7,8-dihydrofolate + dTMP [RHEA:12104]

Pathway: dTTP biosynthesis (pyrimidine metabolism) in Chitinophaga niabensis.
